Folate Metabolism in Porphyromonas levii DSM 23370
Subsystem of EMBL GEMs Porphyromonas levii DSM 23370, a genome-scale metabolic model of Porphyromonas levii DSM 23370. It holds 14 reactions and 10 genes.
The model file names no subsystems; reactions are grouped by the subsystem or pathway that their identifiers have in BiGG, VMH, KEGG or MetaCyc, so a group may be only a fragment of its pathway.

reaction | equation | compartment | EC | gene rule | PMID
Alkaline phosphatase  Dihydroneopterin | 2-Amino-4-hydroxy-6-(erythro-1,2,3-trihydroxypropyl)dihydropteridine triphosphate + 3 H2O -> Dihydroneopterin + 2 H+ + 3 Phosphate | cytosol | 3.1.3.1 | WP_018357645.1 | -
Formimidoyltransferase cyclodeaminase reversible | 2 H+ + 5forthf c -> 5,10-Methenyltetrahydrofolate + Ammonium | cytosol | 4.3.1.4 | - | -
Methenyltetrahydrofolate cyclohydrolase | H2O + 5,10-Methenyltetrahydrofolate <-> 10-Formyltetrahydrofolate + H+ | cytosol | 3.5.4.9 | IX315_RS00345 [WP_018357463_1] or folD [WP_018358263_1] or IX315_RS08500 [WP_026215698_1] | -
Methylenetetrahydrofolate dehydrogenase (NADP) | 5,10-Methylenetetrahydrofolate + NADP+ <-> 5,10-Methenyltetrahydrofolate + NADPH | cytosol | 1.5.1.5 | folD [WP_018358263_1] | -
Tetrahydrofolate aminomethyltransferase | H2O + 5,10-Methenyltetrahydrofolate -> 5-Formyltetrahydrofolate + H+ | cytosol | 2.1.2.10 | glyA [WP_018358519_1] | -
Aminomethyltransferase | 5-Formyltetrahydrofolate + H+ -> H2O + 5,10-Methenyltetrahydrofolate | cytosol | 2.1.2.10 | IX315_RS08020 [WP_018357958_1] | -
5-Formyltetrahydrofolate | 5-Formyltetrahydrofolate + L-Glutamate + H+ -> 5,6,7,8-Tetrahydrofolate + N-Formyl-L-glutamate | cytosol | 2.1.2.5 | WP_018358650.1 | -
Formate-tetrahydrofolate ligase | ATP + Formate + 5,6,7,8-Tetrahydrofolate -> 10-Formyltetrahydrofolate + ADP + Phosphate | cytosol | 6.3.4.3 | IX315_RS00345 [WP_018357463_1] or folD [WP_018358263_1] | -
Formimidoyltransferase cyclodeaminase | L-Glutamate + 5forthf c <-> H+ + 5,6,7,8-Tetrahydrofolate + N-Formimidoyl-L-glutamate | cytosol | 4.3.1.4 | WP_018358650.1 | -
Glycolaldehyde dehydrogenase | Glycolaldehyde + H2O + NAD+ -> Glycolate + 2 H+ + NADH | cytosol | 1.2.1.21 | - | -
2-amino-4-hydroxy-6-hydroxymethyldihydropteridine diphosphokinase | ATP + 2 Amino 4 hydroxy 6 hydroxymethyl 7 8 dihydropteridine -> AMP + H+ + 2 Amino 4 hydroxy 6 hydroxymethyl 7 8 dihydropteridine diphosphate | cytosol | - | folK [WP_018358567_1] | -
Dihydropteroate synthase | 4-Aminobenzoate + 2 Amino 4 hydroxy 6 hydroxymethyl 7 8 dihydropteridine diphosphate -> Dihydropteroate + Diphosphate | cytosol | 2.5.1.15 | WP_018358028.1 | -
Dihydrofolate reductase | 7,8-Dihydrofolate + NADP+ <-> NADPH + Folate | cytosol | - | WP_018358710.1 | -
Folate reductase | NADPH + Folate -> 7,8-Dihydrofolate + NADP+ | cytosol | 1.5.1.3 | WP_018358710.1 | -